Tmem44
Organism: Mus musculus (translated from human by orthology)
Evidence: text mining, prediction, high-throughput screens or automatic expansion of pathway diagrams; not curated as such by hand
Identifier: E9Q4M0

Text-mined or predicted regulation:
1. Transcription factors without a cited paper, each regulates transcription of Tmem44: Cebpa, Ctcf, E2f4, Egr1, Epas1, Esr1, Ets1, Foxp1, Hnf4a, Mitf, Stat1, Tfap2c, Tp53 [PAZAR, DoRothEA confidence D]; E2f1 [ENCODE-proximal]; Ep300 [ENCODE-distal]; Fos [JASPAR, PAZAR, DoRothEA confidence C]; Gata2 [ARACNe-GTEx, PAZAR, DoRothEA confidence D]